A KEGG organism pathway
Organism: Acidithiobacillus ferriphilus (Prokaryotes > Bacteria > other Pseudomonadota > Acidithiobacillus)
Genes are placed on KEGG's reference pathway by orthology. The organism may not use every step.

Reaction sequence 1
1. L-Aspartate => 4-Phospho-L-aspartate. ATP + L-Aspartate <=> ADP + 4-Phospho-L-aspartate (R00480, EC 2.7.2.4). Catalysed by aspartate kinase: K1Y48_08650.
2. 4-Phospho-L-aspartate => L-Aspartate 4-semialdehyde. L-Aspartate 4-semialdehyde + Orthophosphate + NADP+ <=> 4-Phospho-L-aspartate + NADPH + H+ (R02291, EC 1.2.1.11). Catalysed by aspartate-semialdehyde dehydrogenase: K1Y48_00545.
3. L-Aspartate 4-semialdehyde <=> L-Homoserine. L-Homoserine + NAD+ <=> L-Aspartate 4-semialdehyde + NADH + H+ (R01773, EC 1.1.1.3). Catalysed by homoserine dehydrogenase: K1Y48_02280. Alternatively: L-Homoserine + NADP+ <=> L-Aspartate 4-semialdehyde + NADPH + H+ (R01775, EC 1.1.1.3). Catalysed by homoserine dehydrogenase: K1Y48_02280.
4. L-Homoserine => O-Phospho-L-homoserine. ATP + L-Homoserine <=> ADP + O-Phospho-L-homoserine (R01771, EC 2.7.1.39). Catalysed by homoserine kinase type II: K1Y48_06605.
5. O-Phospho-L-homoserine => L-Threonine. O-Phospho-L-homoserine + H2O <=> L-Threonine + Orthophosphate (R01466, EC 4.2.3.1). Catalysed by threonine synthase: thrC (K1Y48_02275).

Reaction sequence 2
1. Glycine + Lipoylprotein <=> [Protein]-S8-aminomethyldihydrolipoyllysine + CO2 (R03425, EC 1.4.4.2). Catalysed by glycine cleavage system P protein (glycine dehydrogenase) subunit 1: gcvPA (K1Y48_10935); glycine cleavage system P protein (glycine dehydrogenase) subunit 2: gcvPB (K1Y48_10940).
2. [Protein]-S8-aminomethyldihydrolipoyllysine + Tetrahydrofolate <=> Dihydrolipoylprotein + 5,10-Methylenetetrahydrofolate + Ammonia (R04125, EC 2.1.2.10). Catalysed by glycine cleavage system T protein (aminomethyltransferase): gcvT (K1Y48_10925).
3. Dihydrolipoylprotein => Lipoylprotein. Dihydrolipoylprotein + NAD+ <=> Lipoylprotein + NADH + H+ (R03815, EC 1.8.1.4). Catalysed by dihydrolipoyl dehydrogenase: K1Y48_06720, K1Y48_10865, K1Y48_12310.
4. From the substrate of step 2: Glycine + Tetrahydrofolate => Ammonia + 5,10-Methylenetetrahydrofolate. Glycine + Tetrahydrofolate + NAD+ <=> 5,10-Methylenetetrahydrofolate + Ammonia + CO2 + NADH + H+ (R01221, EC 1.4.1.27). Catalysed by glycine cleavage system P protein (glycine dehydrogenase) subunit 1: gcvPA; glycine cleavage system P protein (glycine dehydrogenase) subunit 2: gcvPB; dihydrolipoyl dehydrogenase: K1Y48_06720, K1Y48_10865, K1Y48_12310; glycine cleavage system T protein (aminomethyltransferase): gcvT; glycine cleavage system H protein: K1Y48_09055, K1Y48_09065, K1Y48_10235, gcvH (K1Y48_10930).

Reaction sequence 3 (genes listed for only part of it)
1. Betaine => N,N-Dimethylglycine. Reaction R13016. No gene is listed for this step.
2. N,N-Dimethylglycine => Sarcosine. Reaction R01564 or R01565 or R13028. No gene is listed for this step.
3. Sarcosine => Glycine. Sarcosine + H2O + Oxygen <=> Glycine + Formaldehyde + Hydrogen peroxide (R00610, EC 1.5.3.1). Catalysed by sarcosine oxidase, subunit alpha: K1Y48_09860; sarcosine oxidase, subunit beta: K1Y48_09850; sarcosine oxidase, subunit delta: K1Y48_09855; sarcosine oxidase, subunit gamma: K1Y48_09865. Alternatively: Sarcosine + Tetrahydrofolate + Oxygen <=> Glycine + 5,10-Methylenetetrahydrofolate + Hydrogen peroxide (R12967, EC 1.5.3.24). Catalysed by sarcosine oxidase, subunit alpha: K1Y48_09860; sarcosine oxidase, subunit beta: K1Y48_09850; sarcosine oxidase, subunit delta: K1Y48_09855; sarcosine oxidase, subunit gamma: K1Y48_09865.
4. Glycine <=> L-Serine. 5,10-Methylenetetrahydrofolate + Glycine + H2O <=> Tetrahydrofolate + L-Serine (R00945, EC 2.1.2.1). Catalysed by glycine hydroxymethyltransferase: K1Y48_07770.
5. L-Serine => Pyruvate. L-Serine <=> Pyruvate + Ammonia (R00220, EC 4.3.1.19). Catalysed by threonine dehydratase: ilvA (K1Y48_09915).

Reaction sequence 4 (genes listed for only part of it)
1. 3-Phospho-D-glycerate <=> 3-Phosphonooxypyruvate. Reaction R01513. No gene is listed for this step.
2. 3-Phosphonooxypyruvate <=> O-Phospho-L-serine. O-Phospho-L-serine + 2-Oxoglutarate <=> 3-Phosphonooxypyruvate + L-Glutamate (R04173, EC 2.6.1.52). Catalysed by phosphoserine aminotransferase: serC (K1Y48_12535).
3. O-Phospho-L-serine => L-Serine. O-Phospho-L-serine + H2O <=> L-Serine + Orthophosphate (R00582, EC 3.1.3.3). Catalysed by phosphoserine phosphatase: serB (K1Y48_08465).

Further reactions
L-Threonine => 2-Oxobutanoate. L-Threonine <=> 2-Oxobutanoate + Ammonia (R00996, EC 4.3.1.19). Catalysed by threonine dehydratase: ilvA.
L-Serine => Phosphatidylserine. CDP-diacylglycerol + L-Serine <=> CMP + Phosphatidylserine (R01800, EC 2.7.8.8). Catalysed by CDP-diacylglycerol---serine O-phosphatidyltransferase: pssA (K1Y48_10045).
L-Serine => L-Tryptophan. L-Serine + Indoleglycerol phosphate <=> L-Tryptophan + D-Glyceraldehyde 3-phosphate + H2O (R02722, EC 4.2.1.20). Catalysed by tryptophan synthase alpha chain: trpA (K1Y48_00520); tryptophan synthase beta chain: trpB (K1Y48_00525).
2-Phospho-D-glycerate <=> 3-Phospho-D-glycerate (R01518, EC 5.4.2.12). Catalysed by 2,3-bisphosphoglycerate-independent phosphoglycerate mutase: gpmI (K1Y48_08745), gpmI (K1Y48_10500).

Name of this pathway: Glycine, serine and threonine metabolism - Acidithiobacillus ferriphilus
KEGG pathway afp00260
Class: Metabolism > Amino acid metabolism

Modules complete in this genome
Threonine biosynthesis, aspartate => homoserine => threonine (M00018)
Glycine cleavage system (M00621)
